Isopentenyl diphosphate biosynthesis via DXP pathway in Rhodospira trueperi

Class: Isoprenoid biosynthesis. Proteins placed by automatic annotation (unreviewed entries).

Sub-pathway: isopentenyl diphosphate from 1-deoxy-D-xylulose 5-phosphate
Step 1 of 6: 1-deoxy-D-xylulose-5-phosphate reductoisomerase (EC 1.1.1.267). Genes: dxr (SAMN05421720_11260, A0A1G7FSX1)
  2-C-methyl-D-erythritol 4-phosphate + NADP(+) = 1-deoxy-D-xylulose 5-phosphate + NADPH + H(+) [RHEA:13717]
Step 3 of 6: 4-(cytidine 5'-diphospho)-2-C-methyl-D-erythritol kinase (EC 2.7.1.148). Genes: ispE (SAMN05421720_103140, A0A1G7A266)
  4-CDP-2-C-methyl-D-erythritol + ATP = 4-CDP-2-C-methyl-D-erythritol 2-phosphate + ADP + H(+) [RHEA:18437]
Step 4 of 6: 2-C-methyl-D-erythritol 2,4-cyclodiphosphate synthase (EC 4.6.1.12); 2-C-methyl-D-erythritol 4-phosphate cytidylyltransferase (EC 2.7.7.60). Genes: ispDF (SAMN05421720_101403, A0A1G6X854)
  4-CDP-2-C-methyl-D-erythritol 2-phosphate = 2-C-methyl-D-erythritol 2,4-cyclic diphosphate + CMP [RHEA:23864]
  2-C-methyl-D-erythritol 4-phosphate + CTP + H(+) = 4-CDP-2-C-methyl-D-erythritol + diphosphate [RHEA:13429]
Step 5 of 6: (E)-4-hydroxy-3-methylbut-2-enyl-diphosphate synthase (flavodoxin) (EC 1.17.7.3). Genes: ispG (SAMN05421720_11227, A0A1G7FQG6)
  (2E)-4-hydroxy-3-methylbut-2-enyl diphosphate + oxidized [flavodoxin] + H2O + 2 H(+) = 2-C-methyl-D-erythritol 2,4-cyclic diphosphate + reduced [flavodoxin] [RHEA:43604]
Step 6 of 6: 4-hydroxy-3-methylbut-2-enyl diphosphate reductase (EC 1.17.7.4). Genes: ispH (SAMN05421720_11364, A0A1G7G3C9)
  isopentenyl diphosphate + 2 oxidized [2Fe-2S]-[ferredoxin] + H2O = (2E)-4-hydroxy-3-methylbut-2-enyl diphosphate + 2 reduced [2Fe-2S]-[ferredoxin] + 2 H(+) [RHEA:24488]
  dimethylallyl diphosphate + 2 oxidized [2Fe-2S]-[ferredoxin] + H2O = (2E)-4-hydroxy-3-methylbut-2-enyl diphosphate + 2 reduced [2Fe-2S]-[ferredoxin] + 2 H(+) [RHEA:24825]
